One subsystem of EMBL GEMs Pseudarthrobacter sulfonivorans Ar51, a genome-scale metabolic model of Pseudarthrobacter sulfonivorans Ar51: 11 reactions and 19 genes.
The model file names no subsystems; reactions are grouped by the subsystem or pathway that their identifiers have in BiGG, VMH, KEGG or MetaCyc, so a group may be only a fragment of its pathway.

reaction | equation | compartment | EC | gene rule | PMID
D-serine dehydrogenase | NADP+ + D-Serine <-> 2-Aminomalonate semialdehyde + H+ + NADPH | cytosol | - | WP_058931104.1 | -
L-serine dehydrogenase | NADP+ + L-Serine <-> 2-Aminomalonate semialdehyde + H+ + NADPH | cytosol | 1.1.1.276 | WP_058931104.1 or WP_058932206.1 | -
Glycerate kinase | ATP + (R)-Glycerate -> D-Glycerate 2-phosphate + ADP + H+ | cytosol | 2.7.1.31 | WP_058931182.1 or WP_058932852.1 | -
Phosphoglycerate dehydrogenase | 3-Phospho-D-glycerate + NAD+ -> 3-Phosphohydroxypyruvate + H+ + NADH | cytosol | 1.1.1.95 | WP_058931617.1 or WP_058932076.1 or WP_058932805.1 or WP_099093427.1 | -
Phosphoserine transaminase | 3-Phosphohydroxypyruvate + L-Glutamate -> 2-Oxoglutarate + O-Phospho-L-serine | cytosol | 2.6.1.52 | WP_058929976.1 | -
Phosphoserine phosphatase (L-serine) | H2O + O-Phospho-L-serine -> Phosphate + L-Serine | cytosol | 3.1.3.3 | WP_058931379.1 or WP_058932498.1 | -
Glycine hydroxymethyltransferase, reversible | L-Serine + 5,6,7,8-Tetrahydrofolate <-> Glycine + H2O + 5,10-Methylenetetrahydrofolate | cytosol | 2.1.2.1 | WP_058929693.1 or WP_058931450.1 | -
Glycine C-acetyltransferase | Acetyl-CoA + Glycine <-> L-2-Amino-3-oxobutanoate + CoA | cytosol | 2.3.1.37 | WP_058929559.1 | -
L-serine deaminase | L-Serine -> Ammonium + Pyruvate | cytosol | 4.3.1.19 | WP_058929659.1 or WP_058930480.1 or WP_058931451.1 | -
D-serine deaminase | D-Serine -> Ammonium + Pyruvate | cytosol | 4.3.1.18 | WP_058931451.1 | -
L-threonine dehydrogenase | NAD+ + L-Threonine -> L-2-Amino-3-oxobutanoate + H+ + NADH | cytosol | 1.1.1.103 | WP_058929560.1 or WP_058933009.1 | -

Subsystem: Glycine and Serine Metabolism